A KEGG organism pathway
Organism: Corynebacterium lactis (Prokaryotes > Bacteria > Actinomycetota > Corynebacterium)
The steps and any description are KEGG's general ones. This genome's genes are matched to them by orthology.

## Reaction sequence 1 (genes listed for only part of it)
1) Tetrahydrofolate <=> 5,10-Methylenetetrahydrofolate. 5,10-Methylenetetrahydrofolate + Glycine + H2O <=> Tetrahydrofolate + L-Serine (R00945, EC 2.1.2.1). Catalysed by glycine hydroxymethyltransferase: CLAC_08895.
2) 5,10-Methylenetetrahydrofolate <=> 5,10-Methenyltetrahydrofolate. 5,10-Methylenetetrahydrofolate + NADP+ <=> 5,10-Methenyltetrahydrofolate + NADPH (R01220, EC 1.5.1.5). Catalysed by methylenetetrahydrofolate dehydrogenase (NADP+) / methenyltetrahydrofolate cyclohydrolase: CLAC_02420.
3) 5,10-Methenyltetrahydrofolate <=> 10-Formyltetrahydrofolate. 5,10-Methenyltetrahydrofolate + H2O <=> 10-Formyltetrahydrofolate + H+ (R01655, EC 3.5.4.9). Catalysed by methylenetetrahydrofolate dehydrogenase (NADP+) / methenyltetrahydrofolate cyclohydrolase: CLAC_02420.
4) 10-Formyltetrahydrofolate <=> Tetrahydrofolate. Reaction R00943. No gene is listed for this step.

## Further reactions
  5-Methyltetrahydrofolate <=> Tetrahydrofolate. 5-Methyltetrahydrofolate + L-Homocysteine <=> Tetrahydrofolate + L-Methionine (R00946, EC 2.1.1.13). Catalysed by 5-methyltetrahydrofolate--homocysteine methyltransferase: CLAC_06430.
  Tetrahydrofolate <=> 5,10-Methylenetetrahydrofolate. [Protein]-S8-aminomethyldihydrolipoyllysine + Tetrahydrofolate <=> Dihydrolipoylprotein + 5,10-Methylenetetrahydrofolate + Ammonia (R04125, EC 2.1.2.10). Catalysed by glycine cleavage system T protein (aminomethyltransferase): CLAC_09940.
  5,10-Methylenetetrahydrofolate <=> Dihydrofolate. dUMP + 5,10-Methylenetetrahydrofolate <=> Dihydrofolate + dTMP (R02101, EC 2.1.1.45). Catalysed by thymidylate synthase: CLAC_02545.
  Dihydrofolate <=> Tetrahydrofolate. Tetrahydrofolate + NAD+ <=> Dihydrofolate + NADH + H+ (R00936, EC 1.5.1.3). Catalysed by dihydrofolate reductase: CLAC_02540.
  Dihydrofolate <=> Tetrahydrofolate. Tetrahydrofolate + NADP+ <=> Dihydrofolate + NADPH + H+ (R00939, EC 1.5.1.3). Catalysed by dihydrofolate reductase: CLAC_02540.
  5,10-Methylenetetrahydrofolate <=> Tetrahydrofolate. 5,10-Methylenetetrahydrofolate + dUMP + NADPH + H+ <=> Tetrahydrofolate + dTMP + NADP+ (R06613, EC 2.1.1.148). Catalysed by thymidylate synthase (FAD): CLAC_05410.
  5,10-Methylenetetrahydrofolate => 5-Methyltetrahydrofolate. 5-Methyltetrahydrofolate + NAD+ <=> 5,10-Methylenetetrahydrofolate + NADH + H+ (R07168, EC 1.5.1.54). Catalysed by methylenetetrahydrofolate reductase (NADH): CLAC_07930.
  5,10-Methenyltetrahydrofolate => Folinic acid. Folinic acid <=> 5,10-Methenyltetrahydrofolate + H2O (R02300, EC 2.1.2.10). Catalysed by glycine cleavage system T protein (aminomethyltransferase): CLAC_09940.
  Folinic acid => 5,10-Methenyltetrahydrofolate. ATP + Folinic acid + H+ <=> ADP + Orthophosphate + 5,10-Methenyltetrahydrofolate (R02301, EC 6.3.3.2). Catalysed by 5-formyltetrahydrofolate cyclo-ligase: CLAC_09465.
  5,10-Methenyltetrahydrofolate => Tetrahydrofolate. 5'-Phosphoribosylglycinamide + 5,10-Methenyltetrahydrofolate + H2O <=> 5'-Phosphoribosyl-N-formylglycinamide + Tetrahydrofolate (R04326, EC 2.1.2.2). Catalysed by phosphoribosylglycinamide formyltransferase 1: CLAC_02605.
  10-Formyltetrahydrofolate => Tetrahydrofolate. 10-Formyltetrahydrofolate + H2O <=> Formate + Tetrahydrofolate (R00944, EC 3.5.1.10). Catalysed by formyltetrahydrofolate deformylase: CLAC_01325.
  10-Formyltetrahydrofolate => Tetrahydrofolate. L-Methionyl-tRNA + 10-Formyltetrahydrofolate <=> Tetrahydrofolate + N-Formylmethionyl-tRNA (R03940, EC 2.1.2.9). Catalysed by methionyl-tRNA formyltransferase: CLAC_06090.
  10-Formyltetrahydrofolate <=> Tetrahydrofolate. 10-Formyltetrahydrofolate + 5'-Phosphoribosylglycinamide <=> Tetrahydrofolate + 5'-Phosphoribosyl-N-formylglycinamide (R04325, EC 2.1.2.2). Catalysed by phosphoribosylglycinamide formyltransferase 1: CLAC_02605.
  10-Formyltetrahydrofolate <=> Tetrahydrofolate. 10-Formyltetrahydrofolate + 1-(5'-Phosphoribosyl)-5-amino-4-imidazolecarboxamide <=> Tetrahydrofolate + 1-(5'-Phosphoribosyl)-5-formamido-4-imidazolecarboxamide (R04560, EC 2.1.2.3). Catalysed by phosphoribosylaminoimidazolecarboxamide formyltransferase / IMP cyclohydrolase: CLAC_02610.
  Folate => Tetrahydrofolate. Tetrahydrofolate + 2 NAD+ <=> Folate + 2 NADH + 2 H+ (R00937, EC 1.5.1.3). Catalysed by dihydrofolate reductase: CLAC_02540.
  Folate => Tetrahydrofolate. Tetrahydrofolate + 2 NADP+ <=> Folate + 2 NADPH + 2 H+ (R00940, EC 1.5.1.3). Catalysed by dihydrofolate reductase: CLAC_02540.
  Folate <=> Dihydrofolate. Dihydrofolate + NAD+ <=> Folate + NADH + H+ (R02235, EC 1.5.1.3). Catalysed by dihydrofolate reductase: CLAC_02540.
  Folate <=> Dihydrofolate. Dihydrofolate + NADP+ <=> Folate + NADPH + H+ (R02236, EC 1.5.1.3). Catalysed by dihydrofolate reductase: CLAC_02540.

This pathway is One carbon pool by folate - Corynebacterium lactis.
KEGG pathway clw00670
Class: Metabolism > Metabolism of cofactors and vitamins

## Modules complete in this genome
  Tetrahydrofolate biosynthesis, GTP => THF (M00126)
  Betaine biosynthesis, choline => betaine (M00555)
